Butanoate metabolism - Haematobacter massiliensis
KEGG pathway hml00650
Organism: Haematobacter massiliensis (Prokaryotes > Bacteria > Alphaproteobacteria > Haematobacter)
The steps and any description are KEGG's general ones. This genome's genes are matched to them by orthology.
Class: Metabolism > Carbohydrate metabolism

## GABA (gamma-Aminobutyrate) shunt (module M00027, partly present)
Step 1: L-Glutamate => 4-Aminobutanoate. Reaction R00261. No gene is listed for this step.
Step 2: 4-Aminobutanoate <=> Succinate semialdehyde. 4-Aminobutanoate + Pyruvate <=> Succinate semialdehyde + L-Alanine (R10178, EC 2.6.1.96). Catalysed by 4-aminobutyrate---pyruvate transaminase: HmaOT1_08250, HmaOT1_09540.
Step 3: Succinate semialdehyde => Succinate. Succinate semialdehyde + NAD+ + H2O <=> Succinate + NADH + H+ (R00713, EC 1.2.1.16). Catalysed by succinate-semialdehyde dehydrogenase / glutarate-semialdehyde dehydrogenase: HmaOT1_14485, HmaOT1_16950, HmaOT1_13420. Alternatively: Succinate semialdehyde + NADP+ + H2O <=> Succinate + NADPH + H+ (R00714, EC 1.2.1.16, 1.2.1.79). Catalysed by succinate-semialdehyde dehydrogenase / glutarate-semialdehyde dehydrogenase: HmaOT1_14485, HmaOT1_16950, HmaOT1_13420.

## Ketone body biosynthesis, acetyl-CoA => acetoacetate/3-hydroxybutyrate/acetone (module M00088, partly present)
Step 1: Acetyl-CoA <=> Acetoacetyl-CoA. 2 Acetyl-CoA <=> CoA + Acetoacetyl-CoA (R00238, EC 2.3.1.9). Catalysed by acetyl-CoA C-acetyltransferase: HmaOT1_16120, HmaOT1_06095, HmaOT1_03435, HmaOT1_12215, HmaOT1_11660, HmaOT1_05835, HmaOT1_18720, HmaOT1_14915, HmaOT1_16825, HmaOT1_17805.
Step 2: Acetoacetyl-CoA + Acetyl-CoA => (S)-3-Hydroxy-3-methylglutaryl-CoA. Reaction R01978. No gene is listed for this step.
Step 3: (S)-3-Hydroxy-3-methylglutaryl-CoA => Acetoacetate + Acetyl-CoA. (S)-3-Hydroxy-3-methylglutaryl-CoA <=> Acetyl-CoA + Acetoacetate (R01360, EC 4.1.3.4). Catalysed by hydroxymethylglutaryl-CoA lyase: HmaOT1_06225.
Step 4: Acetoacetate <=> (R)-3-Hydroxybutanoate. (R)-3-Hydroxybutanoate + NAD+ <=> Acetoacetate + NADH + H+ (R01361, EC 1.1.1.30). Catalysed by 3-hydroxybutyrate dehydrogenase: HmaOT1_07790.
Step 5: From the product of step 3: Acetoacetate => Acetone. Reaction R01366. No gene is listed for this step.

## Further reactions
  Acetoacetate <=> Acetoacetyl-CoA. Succinyl-CoA + Acetoacetate <=> Succinate + Acetoacetyl-CoA (R00410, EC 2.8.3.5). Catalysed by 3-oxoacid CoA-transferase subunit A: HmaOT1_13210; 3-oxoacid CoA-transferase subunit B: HmaOT1_13215.
  Acetone => Methyl acetate. Acetone + NADPH + H+ + Oxygen <=> Methyl acetate + NADP+ + H2O (R10704, EC 1.14.13.226). Catalysed by acetone monooxygenase (methyl acetate-forming): HmaOT1_18900.
  Methyl acetate => Methanol. Methyl acetate + H2O <=> Acetate + Methanol (R10705, EC 3.1.1.114). Catalysed by methyl acetate hydrolase: HmaOT1_18895, HmaOT1_00610.
  Succinate <=> Fumarate. Quinone + Succinate <=> Hydroquinone + Fumarate (R02164, EC 1.3.5.1). Catalysed by succinate dehydrogenase flavoprotein subunit: HmaOT1_03980; succinate dehydrogenase iron-sulfur subunit: HmaOT1_03990; succinate dehydrogenase cytochrome b subunit: sdhC (HmaOT1_03970); succinate dehydrogenase membrane anchor subunit: sdhD (HmaOT1_03975).
  Pyruvate => (S)-2-Acetolactate. (S)-2-Acetolactate + CO2 <=> 2 Pyruvate (R00226, EC 2.2.1.6). Catalysed by acetolactate synthase I/II/III large subunit: HmaOT1_09035, HmaOT1_04465, HmaOT1_05640; acetolactate synthase I/III small subunit: ilvN (HmaOT1_05635).
  Diacetyl => (S)-Acetoin. Diacetyl + NADH + H+ <=> (S)-Acetoin + NAD+ (R09078, EC 1.1.1.304). Catalysed by meso-butanediol dehydrogenase / (S,S)-butanediol dehydrogenase / diacetyl reductase: HmaOT1_04375.
  (S)-Acetoin <=> (S,S)-Butane-2,3-diol. (S,S)-Butane-2,3-diol + NAD+ <=> (S)-Acetoin + NADH + H+ (R03707, EC 1.1.1.76). Catalysed by meso-butanediol dehydrogenase / (S,S)-butanediol dehydrogenase / diacetyl reductase: HmaOT1_04375.
  Crotonoyl-CoA <=> (S)-3-Hydroxybutanoyl-CoA. (S)-3-Hydroxybutanoyl-CoA <=> Crotonoyl-CoA + H2O (R03026, EC 4.2.1.150, 4.2.1.17). Catalysed by short-chain-enoyl-CoA hydratase: HmaOT1_02530, HmaOT1_17320; 3-hydroxyacyl-CoA dehydrogenase / enoyl-CoA hydratase / 3-hydroxybutyryl-CoA epimerase: HmaOT1_03430, HmaOT1_05840, HmaOT1_14920.
  (S)-3-Hydroxybutanoyl-CoA <=> Acetoacetyl-CoA. (S)-3-Hydroxybutanoyl-CoA + NAD+ <=> Acetoacetyl-CoA + NADH + H+ (R01975, EC 1.1.1.35). Catalysed by 3-hydroxyacyl-CoA dehydrogenase / enoyl-CoA hydratase / 3-hydroxybutyryl-CoA epimerase: HmaOT1_03430, HmaOT1_05840, HmaOT1_14920; 3-hydroxyacyl-CoA dehydrogenase: HmaOT1_16095, HmaOT1_18755, HmaOT1_16830.
  (S)-3-Hydroxybutanoyl-CoA <=> Acetoacetyl-CoA. (S)-3-Hydroxybutanoyl-CoA + NADP+ <=> Acetoacetyl-CoA + NADPH + H+ (R01976, EC 1.1.1.157). Catalysed by 3-hydroxybutyryl-CoA dehydrogenase: HmaOT1_10925.
  (S)-3-Hydroxybutanoyl-CoA <=> (R)-3-Hydroxybutanoyl-CoA (R03276, EC 5.1.2.3). Catalysed by 3-hydroxyacyl-CoA dehydrogenase / enoyl-CoA hydratase / 3-hydroxybutyryl-CoA epimerase: HmaOT1_03430, HmaOT1_05840, HmaOT1_14920.
  (R)-3-Hydroxybutanoyl-CoA <=> Acetoacetyl-CoA. (R)-3-Hydroxybutanoyl-CoA + NADP+ <=> Acetoacetyl-CoA + NADPH + H+ (R01977, EC 1.1.1.36). Catalysed by acetoacetyl-CoA reductase: HmaOT1_11665.
  (R)-3-Hydroxybutanoyl-CoA <=> Poly-beta-hydroxybutyrate. n (R)-3-Hydroxybutanoyl-CoA <=> Poly-beta-hydroxybutyrate + n CoA (R04254, EC 2.3.1.304). Catalysed by poly[(R)-3-hydroxyalkanoate] polymerase subunit PhaC: HmaOT1_01115, phaC (HmaOT1_09555).
  Poly-beta-hydroxybutyrate <=> (R)-3-((R)-3-Hydroxybutanoyloxy)butanoate. Poly-beta-hydroxybutyrate + H2O <=> Poly[(R)-3-hydroxybutanoate]x + (R)-3-((R)-3-Hydroxybutanoyloxy)butanoate (R05118, EC 3.1.1.75). Catalysed by poly(3-hydroxybutyrate) depolymerase: phaZ (HmaOT1_09560).
  Maleic acid <=> Fumarate (R01087, EC 5.2.1.1). Catalysed by maleate isomerase: HmaOT1_18490.
  Succinyl-CoA <=> Succinate. Succinyl-CoA + Acetate <=> Acetyl-CoA + Succinate (R10343, EC 2.8.3.18). Catalysed by succinyl-CoA:acetate CoA-transferase: HmaOT1_17875.
  meso-2,3-Butanediol <=> (R)-Acetoin. meso-2,3-Butanediol + NAD+ <=> (R)-Acetoin + NADH + H+ (R10505, EC 1.1.1.-). Catalysed by meso-butanediol dehydrogenase / (S,S)-butanediol dehydrogenase / diacetyl reductase: HmaOT1_04375.
